Vesicle trafficking > multi-pathway trafficking regulation > target membrane fusion > regulation > regulatory protein (VPS45)
Spirodela polyrhiza, MapMan bin assignment (MapMan store resource 545)

Identifier: 22.5.3.2.1
Parent bin: Vesicle trafficking > multi-pathway trafficking regulation > target membrane fusion > regulation

Genes assigned to this bin (1):
- spipo19g0010500
